Organism: Tetranychus urticae. Proteins placed by automatic annotation (unreviewed entries).

Sub-pathway: AMP from IMP
Step 1 of 2: adenylosuccinate synthase (EC 6.3.4.4). Genes: 107359793 (T1K2G1)
  IMP + L-aspartate + GTP = N(6)-(1,2-dicarboxyethyl)-AMP + GDP + phosphate + 2 H(+) [RHEA:15753]
Step 2 of 2: adenylosuccinate lyase (EC 4.3.2.2). Genes: 107371377 (T1JWH7), 107371434 (T1JWV7)
  (2S)-2-[5-amino-1-(5-phospho-beta-D-ribosyl)imidazole-4-carboxamido]succinate = 5-amino-1-(5-phospho-beta-D-ribosyl)imidazole-4-carboxamide + fumarate [RHEA:23920]
  N(6)-(1,2-dicarboxyethyl)-AMP = fumarate + AMP [RHEA:16853]

Pathway: AMP biosynthesis via de novo pathway (purine metabolism) in Tetranychus urticae.
